Gut microbiome atlas model msp_0254: Arginine and proline metabolism
Organism: unclassified Lachnoclostridium (metagenomic species pangenome msp_0254)
21 reactions.
The model file names no subsystems; reactions are grouped by the subsystem or pathway that their identifiers have in BiGG, VMH, KEGG or MetaCyc, so a group may be only a fragment of its pathway.

reaction | equation | compartment | EC | gene rule | PMID
L-Arginine iminohydrolase | H2O + L-Arginine -> NH3 + Citrulline | cytosol | 3.5.3.6 | - | -
L-Arginine carboxy-lyase | L-Arginine + H+ -> CO2 + Agmatine | cytosol | 4.1.1.19 | - | -
N2-Acetyl-L-ornithine amidohydrolase | H2O + N-Acetylornithine -> Acetate + Ornithine | cytosol | 3.5.1.14, 3.5.1.16 | - | -
L-Ornithine carboxy-lyase | Ornithine + H+ -> CO2 + Putrescine | cytosol | 4.1.1.17 | - | -
putrescine:2-oxoglutarate aminotransferase | 2-Oxoglutarate + Putrescine <-> L-Glutamate + 4-Aminobutanal | cytosol | 2.6.1.29, 2.6.1.82 | - | -
ATP:L-glutamate 5-phosphotransferase | ATP + L-Glutamate + H+ <-> ADP + L-Glutamyl 5-phosphate | cytosol | 2.7.2.11 | - | -
L-Glutamate-5-semialdehyde:NADP+ 5-oxidoreductase (phosphorylationg) | NADP + Phosphate + L-Glutamate5-semialdehyde <-> NADPH + L-Glutamyl 5-phosphate | cytosol | 1.2.1.41 | - | -
Acetyl-CoA:L-glutamate N-acetyltransferase | Acetyl-CoA + L-Glutamate -> CoA + H+ + N-Acetyl-L-glutamate | cytosol | 2.3.1.1 | - | -
N2-Acetyl-L-ornithine:L-glutamate N-acetyltransferase | L-Glutamate + N-Acetylornithine <-> Ornithine + N-Acetyl-L-glutamate | cytosol | 2.3.1.35 | - | -
Carbamoyl-phosphate:L-ornithine carbamoyltransferase | Ornithine + Carbamoylphosphate -> Phosphate + 2 H+ + Citrulline | cytosol | 2.1.3.3 | - | -
ATP:N-acetyl-L-glutamate 5-phosphotransferase | ATP + H+ + N-Acetyl-L-glutamate <-> ADP + n-acetylglutamyl-phosphate | cytosol | 2.7.2.8 | - | -
N-Acetyl-L-glutamate-5-semialdehyde:NADP+ 5-oxidoreductase | NADP + Phosphate + 2-Acetamido-5-oxopentanoate <-> NADPH + n-acetylglutamyl-phosphate | cytosol | 1.2.1.38 | - | -
N2-Acetyl-L-ornithine:2-oxoglutarate aminotransferase | 2-Oxoglutarate + N-Acetylornithine <-> L-Glutamate + 2-Acetamido-5-oxopentanoate | cytosol | 2.6.1.11 | - | -
L-Proline:NAD+ 5-oxidoreductase | NAD + L-Proline <-> NADH + H+ + 1-Pyrroline-5-carboxylate | cytosol | 1.5.1.2 | - | -
L-Proline:NADP+ 5-oxidoreductase | NADP + L-Proline <-> NADPH + H+ + 1-Pyrroline-5-carboxylate | cytosol | 1.5.1.2 | - | -
Creatinine amidohydrolase | H2O + Creatinine -> Creatine | cytosol | 3.5.2.10 | - | -
trans-4-Hydroxy-L-proline:NAD+ 5-oxidoreductase | NAD + trans-4-Hydroxy-L-proline <-> NADH + H+ + 3-Hydroxy-L-1-pyrroline-5-carboxylate | cytosol | 1.5.1.2, 1.5.1.12 | - | -
trans-4-Hydroxy-L-proline:NADP+ 5-oxidoreductase | NADP + trans-4-Hydroxy-L-proline <-> NADPH + H+ + 3-Hydroxy-L-1-pyrroline-5-carboxylate | cytosol | 1.5.1.2, 1.5.1.12 | - | -
N-Acetylputrescine:oxygen | H2O + O2 + N-Acetylputrescine -> NH3 + H2O2 + N4-Acetylaminobutanal | cytosol | 1.4.3.4 | - | -
D-Aspartate:2-oxoglutarate aminotransferase | D-Aspartate + 4-Hydroxy-2-oxoglutarate <-> Oxaloacetate + 4-Hydroxy-L-glutamate | cytosol | 2.6.1.21 | - | -
carbamoyl-phosphate:N2-acetyl-L-ornithine carbamoyltransferase | Carbamoylphosphate + N-Acetylornithine -> Phosphate + 2 H+ + N-Acetyl-L-citrulline | cytosol | 2.1.3.9 | - | -